# Exopolysaccharide biosynthesis - Caldichromatium japonicum
KEGG pathway cjap00543
Organism: Caldichromatium japonicum (Prokaryotes > Bacteria > other Gammaproteobacteria > Caldichromatium)
Genes are placed on KEGG's reference pathway by orthology. The organism may not use every step.
Class: Metabolism > Glycan biosynthesis and metabolism

[Genes]
  GWK36_00940: MBOAT family protein [K19294]
  cysE (GWK36_08715): serine O-acetyltransferase [K00640; EC 2.3.1.30]
